Organism: Desertihabitans brevis. Proteins placed by automatic annotation (unreviewed entries).

Sub-pathway: XMP from IMP
Step 1 of 1: IMP dehydrogenase (EC 1.1.1.205). Genes: guaB (DT076_13205, A0A367YU06)
  IMP + NAD(+) + H2O = XMP + NADH + H(+) [RHEA:11708]

Pathway: XMP biosynthesis via de novo pathway (purine metabolism) in Desertihabitans brevis.
